Lipopolysaccharide biosynthesis in Flavobacterium urocaniciphilum

Class: Bacterial outer membrane biogenesis. Proteins placed by automatic annotation (unreviewed entries).

Member: 3-deoxy-8-phosphooctulonate synthase (EC 2.5.1.55). Genes: SAMN05444005_101809 (A0A1H8ZMZ8)
  D-arabinose 5-phosphate + phosphoenolpyruvate + H2O = 3-deoxy-alpha-D-manno-2-octulosonate-8-phosphate + phosphate [RHEA:14053]
